A KEGG organism pathway
Organism: Sorangium sp. So ce836 (Prokaryotes > Bacteria > Myxococcota > Sorangium)
Projected from a reference pathway through KEGG orthologs, so not all of it need apply to this organism.
Only part of this genome's gene assignments is listed here.

## Reactions
Octadecanoyl-[acyl-carrier protein] => Oleoyl-[acyl-carrier protein]. Octadecanoyl-[acyl-carrier protein] + 2 Reduced ferredoxin + Oxygen + 2 H+ <=> Oleoyl-[acyl-carrier protein] + 2 Oxidized ferredoxin + 2 H2O (R03370, EC 1.14.19.2). Catalysed by acyl-[acyl-carrier protein] desaturase: NQZ70_03149.

This pathway is Biosynthesis of unsaturated fatty acids - Sorangium sp. So ce836.
KEGG pathway sorg01040
Class: Metabolism > Lipid metabolism
